Organism: Pseudomonas syringae. Proteins placed by automatic annotation (unreviewed entries).

Sub-pathway: IMP from 5-formamido-1-(5-phospho-D-ribosyl)imidazole-4-carboxamide
Step 1 of 1: IMP cyclohydrolase (EC 3.5.4.10); phosphoribosylaminoimidazolecarboxamide formyltransferase (EC 2.1.2.3). Genes: purH (IV01_22715, A0A085V927)
  IMP + H2O = 5-formamido-1-(5-phospho-D-ribosyl)imidazole-4-carboxamide [RHEA:18445]
  (6R)-10-formyltetrahydrofolate + 5-amino-1-(5-phospho-beta-D-ribosyl)imidazole-4-carboxamide = 5-formamido-1-(5-phospho-D-ribosyl)imidazole-4-carboxamide + (6S)-5,6,7,8-tetrahydrofolate [RHEA:22192]

Sub-pathway: N(1)-(5-phospho-D-ribosyl)glycinamide from 5-phospho-alpha-D-ribose 1-diphosphate
Step 1 of 2: amidophosphoribosyltransferase (EC 2.4.2.14). Genes: purF (IV01_11035, A0A085VJW2)
  5-phospho-beta-D-ribosylamine + L-glutamate + diphosphate = 5-phospho-alpha-D-ribose 1-diphosphate + L-glutamine + H2O [RHEA:14905]
Step 2 of 2: phosphoribosylamine--glycine ligase (EC 6.3.4.13). Genes: purD (IV01_22720, A0A085V928)
  5-phospho-beta-D-ribosylamine + glycine + ATP = N(1)-(5-phospho-beta-D-ribosyl)glycinamide + ADP + phosphate + H(+) [RHEA:17453]

Sub-pathway: N(2)-formyl-N(1)-(5-phospho-D-ribosyl)glycinamide from N(1)-(5-phospho-D-ribosyl)glycinamide (10-formyl THF route)
Step 1 of 1: phosphoribosylglycinamide formyltransferase 1 (EC 2.1.2.2). Genes: purN (IV01_17200, A0A085VFM5)
  N(1)-(5-phospho-beta-D-ribosyl)glycinamide + (6R)-10-formyltetrahydrofolate = N(2)-formyl-N(1)-(5-phospho-beta-D-ribosyl)glycinamide + (6S)-5,6,7,8-tetrahydrofolate + H(+) [RHEA:15053]

Sub-pathway: N(2)-formyl-N(1)-(5-phospho-D-ribosyl)glycinamide from N(1)-(5-phospho-D-ribosyl)glycinamide (formate route)
Step 1 of 1: phosphoribosylglycinamide formyltransferase 2 (EC 6.3.1.21). Genes: purT (IV01_21625, A0A085VCA9)
  N(1)-(5-phospho-beta-D-ribosyl)glycinamide + formate + ATP = N(2)-formyl-N(1)-(5-phospho-beta-D-ribosyl)glycinamide + ADP + phosphate + H(+) [RHEA:24829]

Sub-pathway: 5-amino-1-(5-phospho-D-ribosyl)imidazole from N(2)-formyl-N(1)-(5-phospho-D-ribosyl)glycinamide
Step 1 of 2: phosphoribosylformylglycinamidine synthase (EC 6.3.5.3). Genes: purL (IV01_21660, A0A085VCB6)
  N(2)-formyl-N(1)-(5-phospho-beta-D-ribosyl)glycinamide + L-glutamine + ATP + H2O = 2-formamido-N(1)-(5-O-phospho-beta-D-ribosyl)acetamidine + L-glutamate + ADP + phosphate + H(+) [RHEA:17129]
Step 2 of 2: phosphoribosylformylglycinamidine cyclo-ligase (EC 6.3.3.1). Genes: purM (IV01_17205, A0A085VFM6)
  2-formamido-N(1)-(5-O-phospho-beta-D-ribosyl)acetamidine + ATP = 5-amino-1-(5-phospho-beta-D-ribosyl)imidazole + ADP + phosphate + H(+) [RHEA:23032]

Sub-pathway: 5-amino-1-(5-phospho-D-ribosyl)imidazole-4-carboxylate from 5-amino-1-(5-phospho-D-ribosyl)imidazole (N5-CAIR route)
Step 1 of 2: 5-(carboxyamino)imidazole ribonucleotide synthase (EC 6.3.4.18). Genes: purK (IV01_12625, A0A085VJ50)
  5-amino-1-(5-phospho-beta-D-ribosyl)imidazole + hydrogencarbonate + ATP = 5-carboxyamino-1-(5-phospho-D-ribosyl)imidazole + ADP + phosphate + 2 H(+) [RHEA:19317]
Step 2 of 2: 5-(carboxyamino)imidazole ribonucleotide mutase (EC 5.4.99.18). Genes: purE (IV01_12620, A0A085VJ49)
  5-carboxyamino-1-(5-phospho-D-ribosyl)imidazole + H(+) = 5-amino-1-(5-phospho-D-ribosyl)imidazole-4-carboxylate [RHEA:13193]

Sub-pathway: 5-amino-1-(5-phospho-D-ribosyl)imidazole-4-carboxamide from 5-amino-1-(5-phospho-D-ribosyl)imidazole-4-carboxylate
Step 1 of 2: phosphoribosylaminoimidazolesuccinocarboxamide synthase (EC 6.3.2.6). Genes: purC (IV01_12850, A0A085VIH0)
  5-amino-1-(5-phospho-D-ribosyl)imidazole-4-carboxylate + L-aspartate + ATP = (2S)-2-[5-amino-1-(5-phospho-beta-D-ribosyl)imidazole-4-carboxamido]succinate + ADP + phosphate + 2 H(+) [RHEA:22628]
Step 2 of 2: adenylosuccinate lyase (EC 4.3.2.2). Genes: IV01_09745 (A0A085VLC4)
  (2S)-2-[5-amino-1-(5-phospho-beta-D-ribosyl)imidazole-4-carboxamido]succinate = 5-amino-1-(5-phospho-beta-D-ribosyl)imidazole-4-carboxamide + fumarate [RHEA:23920]
  N(6)-(1,2-dicarboxyethyl)-AMP = fumarate + AMP [RHEA:16853]

Sub-pathway: formate from 10-formyl-5,6,7,8-tetrahydrofolate
Step 1 of 1: formyltetrahydrofolate deformylase (EC 3.5.1.10). Genes: purU (IV01_10845, A0A085VK73), purU (IV01_05130, A0A085VP78)
  (6R)-10-formyltetrahydrofolate + H2O = (6S)-5,6,7,8-tetrahydrofolate + formate + H(+) [RHEA:19833]

Pathway: IMP biosynthesis via de novo pathway (purine metabolism) in Pseudomonas syringae.
